# External stimuli response > salinity > SOS (Salt Overly Sensitive) signalling pathway > pyridoxal kinase (SOS4/SNO1)

Organism: Physcomitrium patens
Source: MapMan bin assignment (MapMan store resource 542)

Genes assigned to this bin (2):
- pp3c7_20600v3.1
- pp3c11_8570v3.1

Identifier: 26.6.1.3
Parent bin: External stimuli response > salinity > SOS (Salt Overly Sensitive) signalling pathway
